L-lysine degradation via saccharopine pathway in Sphingobacterium paucimobilis HER1398

Class: Amino-acid degradation. Proteins placed by automatic annotation (unreviewed entries).

Sub-pathway: glutaryl-CoA from L-lysine
Step 6 of 6: dihydrolipoyllysine-residue succinyltransferase (EC 2.3.1.61). Genes: M472_13220 (U2HW27)
  N(6)-[(R)-dihydrolipoyl]-L-lysyl-[protein] + succinyl-CoA = N(6)-[(R)-S(8)-succinyldihydrolipoyl]-L-lysyl-[protein] + CoA [RHEA:15213]
